Fatty acid biosynthesis in Leptospira hartskeerlii

Class: Lipid metabolism. Proteins placed by automatic annotation (unreviewed entries).

Member: 3-oxoacyl-[acyl-carrier-protein] reductase (EC 1.1.1.100). Genes: CH357_11330 (A0A2M9XD38)
  a (3R)-hydroxyacyl-[ACP] + NADP(+) = a 3-oxoacyl-[ACP] + NADPH + H(+) [RHEA:17397]
Other members. Genes: acpP (CH357_11335, A0A2M9XCU3)
